Pentose phosphate pathway in Burkholderia cenocepacia J2315

Class: Carbohydrate degradation. Proteins placed by automatic annotation (unreviewed entries).

Sub-pathway: D-ribulose 5-phosphate from D-glucose 6-phosphate (oxidative stage)
Step 1 of 3: glucose-6-phosphate dehydrogenase (NADP(+)) (EC 1.1.1.49); glucose-6-phosphate dehydrogenase [NAD(P)(+)] (EC 1.1.1.363). Genes: zwf (BCAL3042, B4EBS6), zwf (BCAM2600, B4EJU9)
  D-glucose 6-phosphate + NADP(+) = 6-phospho-D-glucono-1,5-lactone + NADPH + H(+) [RHEA:15841]
Step 2 of 3: 6-phosphogluconolactonase (EC 3.1.1.31). Genes: pgl (BCAL3043, B4EBS7)
  6-phospho-D-glucono-1,5-lactone + H2O = 6-phospho-D-gluconate + H(+) [RHEA:12556]
Step 3 of 3: phosphogluconate dehydrogenase (NADP(+)-dependent, decarboxylating) (EC 1.1.1.44). Genes: gnd (BCAM0941, B4EF86)
  6-phospho-D-gluconate + NADP(+) = D-ribulose 5-phosphate + CO2 + NADPH [RHEA:10116]
